Respiration in Helicobacter canadensis MIT 98 5491
Subsystem of AGORA2 Helicobacter canadensis MIT 98 5491, a genome-scale metabolic model of Helicobacter canadensis MIT 98 5491, version 2.01. It holds 15 reactions and 6 genes.
Reactions are grouped by the subsystem they have in other AGORA2 strains.

1. ATP synthase (four protons for one ATP), periplasmatic (ATPS4pp)
   ADP [cytoplasm] + 4 proton [periplasm] + hydrogenphosphate [cytoplasm] → ATP [cytoplasm] + Water [cytoplasm] + 3 proton [cytoplasm]

2. cytochrome oxidase bd (ubiquinol-8: 2 protons), periplasmatic (CYTBDpp)
   2 proton [cytoplasm] + 0.5 O2 [cytoplasm] + Ubiquinol-8 [cytoplasm] → Water [cytoplasm] + 2 proton [periplasm] + Ubiquinone-8 [cytoplasm]

3. hydrogenase (ubiquinone-8: 2 protons), periplasmatic (HYD1pp)
   Hydrogen [cytoplasm] + 2 proton [cytoplasm] + Ubiquinone-8 [cytoplasm] → 2 proton [periplasm] + Ubiquinol-8 [cytoplasm]

4. NADH dehydrogenase (ubiquinone-8 ) (NADH5), EC 1.6.5.3
   proton + Nicotinamide adenine dinucleotide - reduced + Ubiquinone-8 → Nicotinamide adenine dinucleotide + Ubiquinol-8  (cytoplasm)
   Genes: 537970.15.peg.477
   MetaNetX MNXR83430

5. NADH dehydrogenase (ubiquinone-8 & 3.5 protons), periplasmatic (NADH6pp)
   4.5 proton [cytoplasm] + Nicotinamide adenine dinucleotide - reduced [cytoplasm] + Ubiquinone-8 [cytoplasm] → 3.5 proton [periplasm] + Nicotinamide adenine dinucleotide [cytoplasm] + Ubiquinol-8 [cytoplasm]

6. NADH dehydrogenase (demethylmenaquinone-8 & 0 protons) (NADH9), EC 1.6.5.3
   2-Demethylmenaquinone 8 + proton + Nicotinamide adenine dinucleotide - reduced → 2-Demethylmenaquinol 8 + Nicotinamide adenine dinucleotide  (cytoplasm)
   Genes: 537970.15.peg.477
   MetaNetX MNXR26765

7. Respiratory nitrate reductase, periplasmic (Ubiquinol), periplasmatic (NO3rPuqpp)
   Nitrate [periplasm] + Ubiquinol-8 [cytoplasm] → Water [periplasm] + Nitrite [periplasm] + Ubiquinone-8 [cytoplasm]

8. Ammonia-forming cytochrome c nitrite reductase, periplasmic (Menaquinol), periplasmatic (NO2rPmqpp)
   2 proton [periplasm] + 3 Menaquinol 8 [cytoplasm] + Nitrite [periplasm] → 2 Water [periplasm] + 3 Menaquinone 8 [cytoplasm] + Ammonium [periplasm]

9. NADH dehydrogenase (menaquinone-8 & 0 protons) (NADH10), EC 1.6.5.3
   proton + Menaquinone 8 + Nicotinamide adenine dinucleotide - reduced → Menaquinol 8 + Nicotinamide adenine dinucleotide  (cytoplasm)
   Genes: 537970.15.peg.477
   MetaNetX MNXR83428

10. cytochrome oxidase bd (menaquinol-8: 2 protons), periplasmatic (CYTBD2pp)
   2 proton [cytoplasm] + Menaquinol 8 [cytoplasm] + 0.5 O2 [cytoplasm] → Water [cytoplasm] + 2 proton [periplasm] + Menaquinone 8 [cytoplasm]

11. Respiratory nitrate reductase, periplasmic (Menaquinol), periplasmatic (NO3rPmqpp)
   Menaquinol 8 [cytoplasm] + Nitrate [periplasm] → Water [periplasm] + Menaquinone 8 [cytoplasm] + Nitrite [periplasm]

12. Ammonia-forming cytochrome c nitrite reductase, periplasmic (Ubiquinol), periplasmatic (NO2rPuqpp)
   2 proton [periplasm] + Nitrite [periplasm] + 3 Ubiquinol-8 [cytoplasm] → 2 Water [periplasm] + Ammonium [periplasm] + 3 Ubiquinone-8 [cytoplasm]

13. Polysulfide reductase (Menaquinol), periplasmatic (PSFrmqpp)
   Menaquinol 8 [cytoplasm] + Polysulfide [periplasm] → 2 Hydrogen sulfide [periplasm] + Menaquinone 8 [cytoplasm]

14. cytochrome-c oxidase (2 protons) (CYO1b), EC 1.9.3.1
   2 Ferrocytochrome C + 2 proton + 0.5 O2 → 2 Ferricytochrome c + Water  (cytoplasm)
   Genes: 537970.15.peg.723 or 537970.15.peg.721 or 537970.15.peg.722 or 537970.15.peg.720
   MetaNetX MNXR68605

15. Cytochrome c nitrite reductase (NTRIR5), EC 1.7.2.2
   6 Ferricytochrome c + 2 Water + Ammonium ⇌ 6 Ferrocytochrome C + 8 proton + Nitrite  (cytoplasm)
   Genes: 537970.15.peg.1211
   MetaNetX MNXR93873

Genes: 537970.15.peg.723, 537970.15.peg.721, 537970.15.peg.722, 537970.15.peg.720, 537970.15.peg.477, 537970.15.peg.1211